MapMan bin: DNA damage response > homologous recombination repair (HR) > Smc5-Smc6 complex > NSE2-SMC5-SMC6 subcomplex > component SMC5
Species: Acer truncatum
Database: MapMan bin assignment (PLAZA 5.0)
Identifier: 14.3.6.1.1
Parent bin: DNA damage response > homologous recombination repair (HR) > Smc5-Smc6 complex > NSE2-SMC5-SMC6 subcomplex

Genes assigned to this bin (1):
- Atru.chr11.2578
